D-alanine biosynthesis in Streptomyces malaysiensis

Class: Amino-acid biosynthesis. Proteins placed by automatic annotation (unreviewed entries).

Sub-pathway: D-alanine from L-alanine
Step 1 of 1: alanine racemase (EC 5.1.1.1). Genes: SMF913_29095 (A0A2J7Z021)
  L-alanine = D-alanine [RHEA:20249]
